Organism: Rattus norvegicus (translated from human by orthology)
Evidence: text mining, prediction, high-throughput screens or automatic expansion of pathway diagrams; not curated as such by hand

Text-mined or predicted regulation:
Transcription factors without a cited paper, each regulates transcription of [this gene product]: A0A8I5ZMQ8, E2f4, Egr1, Esr1, Ets1, Foxa1, Foxp1, Gata3, Hnf4a, Mitf, Prdm14, Runx1, Tfap2c [PAZAR, DoRothEA confidence D]; A6HID6, A6IHU9, A6ILF7, A6IXY6, A6JL60, Atf3, Atf4, B0BMU5, Cebpb, Erg, Fosl1, Fosl2, Foxo1, Gtf2b, Jun, Jund, Myod1, Nr2f6, Pax8, Pou4f2, Prox1, Runx2, Smad3, Smad4, Sox13, Sp1, Stat5b, Tal1, Tcf7l2, Znf143 [ReMap, DoRothEA confidence D]; Fos [PAZAR, ReMap, DoRothEA confidence B]

Target: Pcca
Identifier: A0A8I6A8G9